Histidine metabolism - Streptomyces californicus
KEGG pathway scal00340
Organism: Streptomyces californicus (Prokaryotes > Bacteria > Actinomycetota > Streptomyces)
The steps and any description are KEGG's general ones. This genome's genes are matched to them by orthology.
Only part of this genome's gene assignments is listed here.
Class: Metabolism > Amino acid metabolism

Histidine biosynthesis, PRPP => histidine (module M00026, complete in this genome):
1) 5-Phospho-alpha-D-ribose 1-diphosphate <=> 1-(5-Phospho-D-ribosyl)-ATP. 1-(5-Phospho-D-ribosyl)-ATP + Diphosphate <=> ATP + 5-Phospho-alpha-D-ribose 1-diphosphate (R01071, EC 2.4.2.17). Catalysed by ATP phosphoribosyltransferase: I6J39_04310.
2) 1-(5-Phospho-D-ribosyl)-ATP => Phosphoribosyl-AMP. 1-(5-Phospho-D-ribosyl)-ATP + H2O <=> Phosphoribosyl-AMP + Diphosphate (R04035, EC 3.6.1.31). Catalysed by phosphoribosyl-ATP pyrophosphohydrolase: I6J39_04315.
3) Phosphoribosyl-AMP => 5-(5-Phospho-D-ribosylaminoformimino)-1-(5-phosphoribosyl)-imidazole-4-carboxamide. Phosphoribosyl-AMP + H2O <=> 5-(5-Phospho-D-ribosylaminoformimino)-1-(5-phosphoribosyl)-imidazole-4-carboxamide (R04037, EC 3.5.4.19). Catalysed by phosphoribosyl-AMP cyclohydrolase: hisI (I6J39_07310).
4) 5-(5-Phospho-D-ribosylaminoformimino)-1-(5-phosphoribosyl)-imidazole-4-carboxamide <=> N-(5'-Phospho-D-1'-ribulosylformimino)-5-amino-1-(5''-phospho-D-ribosyl)-4-imidazolecarboxamide (R04640, EC 5.3.1.16). Catalysed by phosphoribosyl isomerase A: priA (I6J39_07340).
5) N-(5'-Phospho-D-1'-ribulosylformimino)-5-amino-1-(5''-phospho-D-ribosyl)-4-imidazolecarboxamide => D-erythro-1-(Imidazol-4-yl)glycerol 3-phosphate. N-(5'-Phospho-D-1'-ribulosylformimino)-5-amino-1-(5''-phospho-D-ribosyl)-4-imidazolecarboxamide + L-Glutamine <=> D-erythro-1-(Imidazol-4-yl)glycerol 3-phosphate + 1-(5'-Phosphoribosyl)-5-amino-4-imidazolecarboxamide + L-Glutamate (R04558, EC 4.3.2.10). Catalysed by imidazole glycerol-phosphate synthase subunit HisF: I6J39_02335, hisF (I6J39_07330); imidazole glycerol-phosphate synthase subunit HisH: hisH (I6J39_07345).
6) D-erythro-1-(Imidazol-4-yl)glycerol 3-phosphate => 3-(Imidazol-4-yl)-2-oxopropyl phosphate. D-erythro-1-(Imidazol-4-yl)glycerol 3-phosphate <=> 3-(Imidazol-4-yl)-2-oxopropyl phosphate + H2O (R03457, EC 4.2.1.19). Catalysed by imidazoleglycerol-phosphate dehydratase: hisB (I6J39_07355).
7) 3-(Imidazol-4-yl)-2-oxopropyl phosphate <=> L-Histidinol phosphate. L-Histidinol phosphate + 2-Oxoglutarate <=> 3-(Imidazol-4-yl)-2-oxopropyl phosphate + L-Glutamate (R03243, EC 2.6.1.9). Catalysed by histidinol-phosphate aminotransferase: I6J39_06460, I6J39_07360, hisC (I6J39_17385).
8) L-Histidinol phosphate => L-Histidinol. L-Histidinol phosphate + H2O <=> L-Histidinol + Orthophosphate (R03013, EC 3.1.3.15). Catalysed by histidinol-phosphatase: hisN (I6J39_24190).
9) L-Histidinol => L-Histidinal. L-Histidinol + NAD+ <=> L-Histidinal + NADH + H+ (R03012, EC 1.1.1.23). Catalysed by histidinol dehydrogenase: hisD (I6J39_07365).
10) L-Histidinal => L-Histidine. L-Histidinal + H2O + NAD+ <=> L-Histidine + NADH + H+ (R01163, EC 1.1.1.23). Catalysed by histidinol dehydrogenase: hisD.

Ergothioneine biosynthesis, bacteria, histidine => ergothioneine (module M01062, partly present):
1) L-Glutamate + L-Cysteine => gamma-L-Glutamyl-L-cysteine. ATP + L-Glutamate + L-Cysteine <=> ADP + Orthophosphate + gamma-L-Glutamyl-L-cysteine (R00894, EC 6.3.2.2). Catalysed by glutamate---cysteine ligase: egtA (I6J39_32360).
2) New starting compound: L-Histidine => Hercynine. L-Histidine + 3 S-Adenosyl-L-methionine + H+ <=> Hercynine + 3 S-Adenosyl-L-homocysteine (R01169, EC 2.1.1.44). Catalysed by L-histidine Nalpha-methyltransferase: egtD (I6J39_32345).
3) gamma-L-Glutamyl-L-cysteine + Hercynine => gamma-L-Glutamyl-S-(hercyn-2-yl)-L-cysteine S-oxide. Hercynine + gamma-L-Glutamyl-L-cysteine + Oxygen <=> gamma-L-Glutamyl-S-(hercyn-2-yl)-L-cysteine S-oxide + H2O (R11013, EC 1.14.99.50). Catalysed by gamma-glutamyl hercynylcysteine S-oxide synthase: egtB (I6J39_32355).
4) gamma-L-Glutamyl-S-(hercyn-2-yl)-L-cysteine S-oxide => S-(Hercyn-2-yl)-L-cysteine S-oxide. gamma-L-Glutamyl-S-(hercyn-2-yl)-L-cysteine S-oxide + H2O <=> S-(Hercyn-2-yl)-L-cysteine S-oxide + L-Glutamate (R11021, EC 3.5.1.118). Catalysed by gamma-glutamyl hercynylcysteine S-oxide hydrolase: egtC (I6J39_32350).
5) S-(Hercyn-2-yl)-L-cysteine S-oxide => Ergothioneine. Reaction R11023.

Histidine degradation, histidine => N-formiminoglutamate => glutamate (module M00045, partly present):
1) L-Histidine => Urocanate. L-Histidine <=> Urocanate + Ammonia (R01168, EC 4.3.1.3). Catalysed by histidine ammonia-lyase: hutH (I6J39_22670).
2) Urocanate => 4-Imidazolone-5-propanoate. 4-Imidazolone-5-propanoate <=> Urocanate + H2O (R02914, EC 4.2.1.49). Catalysed by urocanate hydratase: hutU (I6J39_12790).
3) 4-Imidazolone-5-propanoate => N-Formimino-L-glutamate. 4-Imidazolone-5-propanoate + H2O <=> N-Formimino-L-glutamate (R02288, EC 3.5.2.7). Catalysed by imidazolonepropionase: I6J39_12775.
4) N-Formimino-L-glutamate => N-Formyl-L-glutamate. Reaction R02286.
5) N-Formyl-L-glutamate => L-Glutamate. Reaction R00525.

Further reactions:
Imidazole-4-acetaldehyde => Imidazole-4-acetate. Imidazole-4-acetaldehyde + NAD+ + H2O <=> Imidazole-4-acetate + NADH + H+ (R04065, EC 1.2.1.3). Catalysed by aldehyde dehydrogenase (NAD+): I6J39_04430, I6J39_05670, I6J39_08725, I6J39_19450, I6J39_22580.

Modules complete in this genome:
Histidine biosynthesis, PRPP => histidine (M00026)
